glycine betaine biosynthesis I (Gram-negative bacteria) in Hypericibacter adhaerens
Subsystem of Hypericibacter-adhaerens (paromita98/RECONSTRUCTION-OF-GENOME-SCALE-METABOLIC-MODEL), a genome-scale metabolic model of Hypericibacter adhaerens. It holds 4 reactions and 34 genes.

- Choline + Pyrroloquinoline-quinone => Betaine aldehyde + PQQH2 in the cytosol. Choline:(PQQ) 1-oxidoreductase (EC 1.1.99.1), encoded by NZ_CP042582_1_1413694_1412096 or NZ_CP042582_1_1775214_1776785 or NZ_CP042582_1_1814470_1816086 or NZ_CP042582_1_2165644_2167269 or NZ_CP042582_1_2959219_2960829 or NZ_CP042582_1_3068223_3069833 or NZ_CP042582_1_3796769_3798379 or NZ_CP042582_1_4292156_4290645 or NZ_CP042582_1_4611159_4609540 or NZ_CP042582_1_4783377_4784972 or NZ_CP042582_1_5103618_5102005 or NZ_CP042582_1_5119920_5121512 or NZ_CP042582_1_5752021_5750396 or NZ_CP042582_1_5757628_5759265 or NZ_CP042582_1_869688_871274.
- H2O + Betaine aldehyde + NAD => 2 H+ + NADH + BET in the cytosol. p-cumic alcohol:NAD+ oxidoreductase (EC 1.2.1.8), encoded by NZ_CP042582_1_1089414_1090823 or NZ_CP042582_1_1413694_1412096 or NZ_CP042582_1_1453657_1452206 or NZ_CP042582_1_1775214_1776785 or NZ_CP042582_1_1793928_1795355 or NZ_CP042582_1_1814470_1816086 or NZ_CP042582_1_1991479_1992948 or NZ_CP042582_1_2165644_2167269 or NZ_CP042582_1_2425901_2427379 or NZ_CP042582_1_2951453_2950017 or NZ_CP042582_1_2959219_2960829 or NZ_CP042582_1_2965635_2967062 or NZ_CP042582_1_3060313_3058838 or NZ_CP042582_1_3068223_3069833 or NZ_CP042582_1_3361467_3360052 or NZ_CP042582_1_3796769_3798379 or NZ_CP042582_1_4032008_4030599 or NZ_CP042582_1_4076537_4075089 or NZ_CP042582_1_4292156_4290645 or NZ_CP042582_1_4611159_4609540 or NZ_CP042582_1_4783377_4784972 or NZ_CP042582_1_5062143_5063585 or NZ_CP042582_1_5103618_5102005 or NZ_CP042582_1_5118414_5119880 or NZ_CP042582_1_5119920_5121512 or NZ_CP042582_1_5321901_5320552 or NZ_CP042582_1_5355824_5357293 or NZ_CP042582_1_5752021_5750396 or NZ_CP042582_1_5757628_5759265 or NZ_CP042582_1_714560_713142 or NZ_CP042582_1_716219_714801 or NZ_CP042582_1_722158_720719 or NZ_CP042582_1_869688_871274 or NZ_CP042582_1_957143_958567.
- H2O + Betaine aldehyde + NADP <=> 2 H+ + NADPH + BET in the cytosol. p-Cumic alcohol:NADP+ oxidoreductase (EC 1.2.1.8), encoded by NZ_CP042582_1_1089414_1090823 or NZ_CP042582_1_1413694_1412096 or NZ_CP042582_1_1453657_1452206 or NZ_CP042582_1_1775214_1776785 or NZ_CP042582_1_1793928_1795355 or NZ_CP042582_1_1814470_1816086 or NZ_CP042582_1_1991479_1992948 or NZ_CP042582_1_2165644_2167269 or NZ_CP042582_1_2425901_2427379 or NZ_CP042582_1_2951453_2950017 or NZ_CP042582_1_2959219_2960829 or NZ_CP042582_1_2965635_2967062 or NZ_CP042582_1_3060313_3058838 or NZ_CP042582_1_3068223_3069833 or NZ_CP042582_1_3361467_3360052 or NZ_CP042582_1_3796769_3798379 or NZ_CP042582_1_4032008_4030599 or NZ_CP042582_1_4076537_4075089 or NZ_CP042582_1_4292156_4290645 or NZ_CP042582_1_4611159_4609540 or NZ_CP042582_1_4783377_4784972 or NZ_CP042582_1_5062143_5063585 or NZ_CP042582_1_5103618_5102005 or NZ_CP042582_1_5118414_5119880 or NZ_CP042582_1_5119920_5121512 or NZ_CP042582_1_5321901_5320552 or NZ_CP042582_1_5355824_5357293 or NZ_CP042582_1_5752021_5750396 or NZ_CP042582_1_5757628_5759265 or NZ_CP042582_1_714560_713142 or NZ_CP042582_1_716219_714801 or NZ_CP042582_1_722158_720719 or NZ_CP042582_1_869688_871274 or NZ_CP042582_1_957143_958567.
- H2O + Betaine aldehyde + Pyrroloquinoline-quinone => H+ + BET + PQQH2 in the cytosol. Choline 1-oxidoreductase (EC 1.1.99.1), encoded by NZ_CP042582_1_1413694_1412096 or NZ_CP042582_1_1775214_1776785 or NZ_CP042582_1_1814470_1816086 or NZ_CP042582_1_2165644_2167269 or NZ_CP042582_1_2959219_2960829 or NZ_CP042582_1_3068223_3069833 or NZ_CP042582_1_3796769_3798379 or NZ_CP042582_1_4292156_4290645 or NZ_CP042582_1_4611159_4609540 or NZ_CP042582_1_4783377_4784972 or NZ_CP042582_1_5103618_5102005 or NZ_CP042582_1_5119920_5121512 or NZ_CP042582_1_5752021_5750396 or NZ_CP042582_1_5757628_5759265 or NZ_CP042582_1_869688_871274.